Pathway: Propanoate metabolism - Limnochorda pilosa
KEGG pathway lpil00640
Organism: Limnochorda pilosa (Prokaryotes > Bacteria > other Bacillota > Limnochorda)
The steps and any description are KEGG's general ones. This genome's genes are matched to them by orthology.
Class: Metabolism > Carbohydrate metabolism

[Reactions]
3-Oxopropanoate => Acetyl-CoA. 3-Oxopropanoate + CoA + NAD+ <=> Acetyl-CoA + CO2 + NADH + H+ (R00705, EC 1.2.1.18, 1.2.1.27). Catalysed by malonate-semialdehyde dehydrogenase (acetylating) / methylmalonate-semialdehyde dehydrogenase: LIP_2868.
3-Oxopropanoate => Acetyl-CoA. 3-Oxopropanoate + CoA + NADP+ <=> Acetyl-CoA + CO2 + NADPH + H+ (R00706, EC 1.2.1.18). Catalysed by malonate-semialdehyde dehydrogenase (acetylating) / methylmalonate-semialdehyde dehydrogenase: LIP_2868.
(R)-Methylmalonyl-CoA <=> Succinyl-CoA (R00833, EC 5.4.99.2). Catalysed by methylmalonyl-CoA mutase, N-terminal domain: LIP_1070; methylmalonyl-CoA mutase, C-terminal domain: LIP_1069.
2-Methylcitrate => (Z)-But-2-ene-1,2,3-tricarboxylate. 2-Methylcitrate <=> (Z)-But-2-ene-1,2,3-tricarboxylate + H2O (R04424, EC 4.2.1.79). Catalysed by 2-methylcitrate dehydratase: LIP_0756.
Propanoyl-CoA <=> Propionyladenylate. Propionyladenylate + CoA <=> AMP + Propanoyl-CoA (R00926, EC 6.2.1.1). Catalysed by acetyl-CoA synthetase: LIP_0835, LIP_0031, LIP_0072.
Propionyladenylate <=> Propanoate. ATP + Propanoate <=> Diphosphate + Propionyladenylate (R01354, EC 6.2.1.1). Catalysed by acetyl-CoA synthetase: LIP_0835, LIP_0031, LIP_0072.
Propanoyl-CoA => 2-Oxobutanoate. 2 Oxidized ferredoxin + 2-Oxobutanoate + CoA <=> 2 Reduced ferredoxin + Propanoyl-CoA + CO2 + 2 H+ (R01199, EC 1.2.7.1). Catalysed by pyruvate ferredoxin oxidoreductase alpha subunit: LIP_0017; pyruvate ferredoxin oxidoreductase gamma subunit: LIP_0016.
Propanoyl phosphate <=> Propanoyl-CoA. Propanoyl-CoA + Orthophosphate <=> Propanoyl phosphate + CoA (R00921, EC 2.3.1.8). Catalysed by phosphate acetyltransferase: LIP_1178.
Thiamin diphosphate + 2-Oxobutanoate => 2-(alpha-Hydroxypropyl)thiamine diphosphate. 2-Oxobutanoate + Thiamin diphosphate <=> 2-(alpha-Hydroxypropyl)thiamine diphosphate + CO2 (R10996, EC 1.2.4.4). Catalysed by 2-oxoisovalerate dehydrogenase E1 component subunit alpha: LIP_0823; 2-oxoisovalerate dehydrogenase E1 component subunit beta: LIP_0824.
2-(alpha-Hydroxypropyl)thiamine diphosphate + Enzyme N6-(lipoyl)lysine <=> Enzyme N6-(S-propyldihydrolipoyl)lysine + Thiamin diphosphate (R10997, EC 1.2.4.4). Catalysed by 2-oxoisovalerate dehydrogenase E1 component subunit alpha: LIP_0823; 2-oxoisovalerate dehydrogenase E1 component subunit beta: LIP_0824.
Enzyme N6-(S-propyldihydrolipoyl)lysine => Enzyme N6-(dihydrolipoyl)lysine + Propanoyl-CoA. Propanoyl-CoA + Enzyme N6-(dihydrolipoyl)lysine <=> CoA + Enzyme N6-(S-propyldihydrolipoyl)lysine (R10998, EC 2.3.1.168). Catalysed by 2-oxoisovalerate dehydrogenase E2 component (dihydrolipoyl transacylase): LIP_0825.
Enzyme N6-(dihydrolipoyl)lysine => Enzyme N6-(lipoyl)lysine. Enzyme N6-(dihydrolipoyl)lysine + NAD+ <=> Enzyme N6-(lipoyl)lysine + NADH + H+ (R07618, EC 1.8.1.4). Catalysed by dihydrolipoyl dehydrogenase: LIP_0199.
Propanoate <=> Propanoyl phosphate. ATP + Propanoate <=> ADP + Propanoyl phosphate (R01353, EC 2.7.2.1). Catalysed by acetate kinase: LIP_3129.
beta-Alanine <=> 3-Oxopropanoate. beta-Alanine + 2-Oxoglutarate <=> 3-Oxopropanoate + L-Glutamate (R00908, EC 2.6.1.19). Catalysed by 4-aminobutyrate aminotransferase / (S)-3-amino-2-methylpropionate transaminase / 5-aminovalerate transaminase: LIP_3329, LIP_2091.
Acetyl-CoA => Malonyl-CoA. ATP + Acetyl-CoA + HCO3- <=> ADP + Orthophosphate + Malonyl-CoA (R00742, EC 6.4.1.2). Catalysed by acetyl-CoA carboxylase, biotin carboxylase subunit: LIP_3214, LIP_2598; acetyl-CoA carboxylase carboxyl transferase subunit alpha: LIP_1439; acetyl-CoA carboxylase carboxyl transferase subunit beta: LIP_1438; acetyl-CoA carboxylase biotin carboxyl carrier protein: LIP_3213, LIP_2599.
(S)-Methylmalonate semialdehyde => Propanoyl-CoA. (S)-Methylmalonate semialdehyde + CoA + NAD+ <=> Propanoyl-CoA + CO2 + NADH + H+ (R00935, EC 1.2.1.27). Catalysed by malonate-semialdehyde dehydrogenase (acetylating) / methylmalonate-semialdehyde dehydrogenase: LIP_2868.
Succinate <=> Succinyl-CoA. ATP + Succinate + CoA <=> ADP + Orthophosphate + Succinyl-CoA (R00405, EC 6.2.1.5). Catalysed by succinyl-CoA synthetase alpha subunit: LIP_3640; succinyl-CoA synthetase beta subunit: LIP_3641.
2-Hydroxybutanoic acid <=> 2-Oxobutanoate. 2-Hydroxybutanoic acid + NAD+ <=> 2-Oxobutanoate + NADH + H+ (R01000, EC 1.1.1.27). Catalysed by L-lactate dehydrogenase: LIP_0156.
Glycerone phosphate => Methylglyoxal. Glycerone phosphate <=> Methylglyoxal + Orthophosphate (R01016, EC 4.2.3.3). Catalysed by methylglyoxal synthase: LIP_1500.

[Modules complete in this genome]
Methylcitrate cycle (M00982)
